Cofactor and Prosthetic Group Biosynthesis in Wenzhouxiangella marina KCTC 42284
Subsystem of EMBL GEMs Wenzhouxiangella marina KCTC 42284, a genome-scale metabolic model of Wenzhouxiangella marina KCTC 42284. It holds 104 reactions and 94 genes.
The model file names no subsystems; reactions are grouped by the subsystem or pathway that their identifiers have in BiGG, VMH, KEGG or MetaCyc, so a group may be only a fragment of its pathway.

1. 4-aminobenzoate synthase (ADCL), EC 4.1.3.38
   4-amino-4-deoxychorismate -> 4-Aminobenzoate + H+ + Pyruvate  (cytosol)
   Genes: WP_049725547.1 or WP_049725548.1

2. Dihydropteroate synthase (DHPS2), EC 2.5.1.15
   4-Aminobenzoate + 6-hydroxymethyl-dihydropterin pyrophosphate -> Dihydropteroate + Diphosphate  (cytosol)
   Genes: WP_049725694.1

3. Dihydrofolate synthase (DHFS), EC 6.3.2.17
   ATP + Dihydropteroate + L-Glutamate -> ADP + 7,8-Dihydrofolate + H+ + Phosphate  (cytosol)
   Genes: WP_049725971.1

4. Dihydrofolate reductase (DHFR), EC 1.5.1.3
   7,8-Dihydrofolate + H+ + Nicotinamide adenine dinucleotide phosphate - reduced <-> Nicotinamide adenine dinucleotide phosphate + 5,6,7,8-Tetrahydrofolate  (cytosol)
   Genes: WP_049724414.1

5. 1-deoxy-D-xylulose 5-phosphate synthase (DXPS), EC 2.2.1.7
   Glyceraldehyde 3-phosphate + H+ + Pyruvate -> CO2 + 1-deoxy-D-xylulose 5-phosphate  (cytosol)

6. Pyridoxine 5'-phosphate synthase (PDX5PS)
   1-deoxy-D-xylulose 5-phosphate + Nicotinamide adenine dinucleotide + O-Phospho-4-hydroxy-L-threonine -> CO2 + H+ + 2 H2O + Nicotinamide adenine dinucleotide - reduced + Pyridoxine 5'-phosphate + Phosphate  (cytosol)
   Genes: WP_049725995.1 and WP_049726465.1

7. Pyridoxine 5'-phosphate oxidase (PDX5POi), EC 1.4.3.5
   O2 + Pyridoxine 5'-phosphate -> Hydrogen peroxide + Pyridoxal 5'-phosphate  (cytosol)
   Genes: WP_049724371.1 or WP_049725798.1

8. D-alanine transaminase (ALATA_D2)
   D-Alanine + Pyridoxal 5'-phosphate -> Pyridoxamine 5'-phosphate + Pyruvate  (cytosol)
   Genes: WP_049726154.1

9. Hypothetical enyme (HYPOE), EC 3.1.3.74
   H2O + Pyridoxamine 5'-phosphate -> Phosphate + Pyridoxamine  (cytosol)

10. Pyridoxamine 5'-phosphate oxidase (PYAM5PO), EC 1.4.3.5
   H2O + O2 + Pyridoxamine 5'-phosphate -> Hydrogen peroxide + Ammonium + Pyridoxal 5'-phosphate  (cytosol)
   Genes: WP_049724371.1 or WP_049725798.1

11. Alanine transaminase (ALATA_L2)
   L-Alanine + Pyridoxal 5'-phosphate -> Pyridoxamine 5'-phosphate + Pyruvate  (cytosol)
   Genes: WP_049726154.1

12. S-adenosylmethione:2-demthylmenaquinole methyltransferase (menaquinone 8) (AMMQLT8), EC 2.1.1.163
   2-Demethylmenaquinol 8 + S-Adenosyl-L-methionine -> S-Adenosyl-L-homocysteine + H+ + Menaquinol 8  (cytosol)
   Genes: WP_049725886.1 or WP_049726253.1 or WP_049726730.1

13. Aspartate 1-decarboxylase (ASP1DC), EC 4.1.1.15
   L-Aspartate + H+ -> Beta-Alanine + CO2  (cytosol)
   Genes: WP_049724150.1 or WP_049724631.1

14. Pantothenate synthase (PANTS), EC 6.3.2.1
   Beta-Alanine + ATP + (R)-Pantoate -> AMP + H+ + (R)-Pantothenate + Diphosphate  (cytosol)
   Genes: WP_049726976.1

15. Pantothenate kinase (PNTK), EC 2.7.1.33
   ATP + (R)-Pantothenate -> D-4'-Phosphopantothenate + ADP + H+  (cytosol)
   Genes: WP_049726681.1

16. Phosphopantothenate-cysteine ligase (PPNCL2), EC 6.3.2.5
   D-4'-Phosphopantothenate + CTP + L-Cysteine -> N-((R)-4-Phosphopantothenoyl)-L-cysteine + CMP + H+ + Diphosphate  (cytosol)
   Genes: WP_049724220.1

17. Phosphopantothenoylcysteine decarboxylase (PPCDC), EC 4.1.1.36
   N-((R)-4-Phosphopantothenoyl)-L-cysteine + H+ -> CO2 + Pantetheine 4'-phosphate  (cytosol)
   Genes: WP_049724220.1

18. Pantetheine-phosphate adenylyltransferase (PTPATi), EC 2.7.7.3
   ATP + H+ + Pantetheine 4'-phosphate -> Dephospho-CoA + Diphosphate  (cytosol)
   Genes: WP_049725600.1

19. Dephospho-CoA kinase (DPCOAK), EC 2.7.1.24
   ATP + Dephospho-CoA -> ADP + Coenzyme A + H+  (cytosol)
   Genes: WP_049725610.1

20. Biotin synthase (ala-L producing) (BTS2)
   L-Cysteine + Dethiobiotin -> L-Alanine + Biotin + 2 H+  (cytosol)
   Genes: WP_049726685.1

21. Biotin synthase (BTS3r), EC 2.8.1.6
   Dethiobiotin + 2 Sulfur <-> Biotin + Hydrogen sulfide  (cytosol)

22. Biotin synthase (BTS4), EC 2.8.1.6
   S-Adenosyl-L-methionine + Dethiobiotin + Sulfur -> Biotin + 5'-Deoxyadenosine + H+ + L-Methionine  (cytosol)
   Genes: WP_049726685.1

23. 5'-deoxyadenosine nuclosidase (5DOAN)
   5'-Deoxyadenosine + H2O -> 5'-deoxyribose + Adenine  (cytosol)

24. 3,4-Dihydroxy-2-butanone-4-phosphate synthase (DB4PS), EC 4.1.99.12
   D-Ribulose 5-phosphate -> 3,4-dihydroxy-2-butanone 4-phosphate + Formate + H+  (cytosol)
   Genes: WP_049726151.1 or WP_049727117.1

25. Riboflavin synthase (RBFSa), EC 2.5.1.78
   4-(1-D-Ribitylamino)-5-aminouracil + 3,4-dihydroxy-2-butanone 4-phosphate -> 6,7-Dimethyl-8-(1-D-ribityl)lumazine + 2 H2O + Phosphate  (cytosol)
   Genes: WP_049726150.1 or (WP_049726150.1 and WP_049726152.1)

26. Riboflavin synthase (RBFSb), EC 2.5.1.9
   2 6,7-Dimethyl-8-(1-D-ribityl)lumazine -> 4-(1-D-Ribitylamino)-5-aminouracil + Riboflavin  (cytosol)
   Genes: WP_049726150.1 or WP_049726152.1 or (WP_049726150.1 and WP_049726152.1)

27. Riboflavin kinase (RBFK), EC 2.7.1.26
   ATP + Riboflavin -> ADP + FMN + H+  (cytosol)
   Genes: WP_049725740.1 or WP_049726225.1

28. FMN adenylyltransferase (FMNAT), EC 2.7.7.2
   ATP + FMN + H+ -> Flavin adenine dinucleotide oxidized + Diphosphate  (cytosol)
   Genes: WP_049726225.1

29. FMN reductase (FMNRx), EC 1.5.1.42
   FMN + H+ + Nicotinamide adenine dinucleotide - reduced -> Reduced FMN + Nicotinamide adenine dinucleotide  (cytosol)
   Genes: WP_049724704.1 or WP_082169645.1

30. FMN reductase (FMNRx2), EC 1.5.1.39
   FMN + H+ + Nicotinamide adenine dinucleotide phosphate - reduced -> Reduced FMN + Nicotinamide adenine dinucleotide phosphate  (cytosol)
   Genes: WP_049724704.1

31. Erythrose 4-phosphate dehydrogenase (E4PD), EC 1.2.1.72
   D-Erythrose 4-phosphate + H2O + Nicotinamide adenine dinucleotide <-> 4-Phospho-D-erythronate + 2 H+ + Nicotinamide adenine dinucleotide - reduced  (cytosol)

32. Erythronate 4-phosphate (4per) dehydrogenase (PERD), EC 1.1.1.290
   4-Phospho-D-erythronate + Nicotinamide adenine dinucleotide <-> H+ + Nicotinamide adenine dinucleotide - reduced + 2-Oxo-3-hydroxy-4-phosphobutanoate  (cytosol)

33. O-Phospho-4-hydroxy-L-threonine:2-oxoglutarate aminotransferase (OHPBAT), EC 2.6.1.52
   L-Glutamate + 2-Oxo-3-hydroxy-4-phosphobutanoate <-> 2-Oxoglutarate + O-Phospho-4-hydroxy-L-threonine  (cytosol)
   Genes: WP_049725317.1

34. 4-Hydroxy-L-threonine synthase (4HTHRS), EC 4.2.3.1
   H2O + O-Phospho-4-hydroxy-L-threonine -> 4-Hydroxy-L-threonine + Phosphate  (cytosol)
   Genes: WP_049727062.1

35. 4-Hydroxy-L-threonine kinase (4HTHRK), EC 2.7.1
   4-Hydroxy-L-threonine + ATP -> ADP + H+ + O-Phospho-4-hydroxy-L-threonine  (cytosol)

36. FAD reductase (FADRx), EC 1.5.1.45
   Flavin adenine dinucleotide oxidized + H+ + Nicotinamide adenine dinucleotide - reduced -> Flavin adenine dinucleotide reduced + Nicotinamide adenine dinucleotide  (cytosol)
   Genes: WP_049724704.1

37. Fe(III) reduction (FE3Ri)
   Flavin adenine dinucleotide reduced + 2 Fe3+ -> Flavin adenine dinucleotide oxidized + 2 Fe2+ + 2 H+  (cytosol)
   Genes: WP_049724704.1

38. Ferrochelatase (FCLT), EC 4.99.1.1
   Fe2+ + Protoporphyrin -> 2 H+ + Protoheme  (cytosol)
   Genes: WP_082169815.1

39. Heme O synthase (HEMEOS), EC 2.5.1.-
   Farnesyl diphosphate + H2O + Protoheme -> Heme O + Diphosphate  (cytosol)
   Genes: WP_049725497.1

40. SUF [2Fe-2S] Synthesis II (S2FE2SS2)
   ATP + Flavin adenine dinucleotide reduced + 2 Fe2+ + H2O + SufBCD with bound [2Fe-2S] cluster + 2 SufSE with bound sulfur -> ADP + Flavin adenine dinucleotide oxidized + 7 H+ + Phosphate + SufBCD with two bound [2Fe-2S] clusters + 2 SufSE sulfur acceptor complex  (cytosol)

41. SUF [4Fe-4S] Reduction (S4FE4SR)
   Flavin adenine dinucleotide reduced + 2 H+ + SufBCD with two bound [2Fe-2S] clusters -> Flavin adenine dinucleotide oxidized + SufBCD with bound [4Fe-4S] cluster  (cytosol)
   Genes: WP_049726345.1 and WP_049726346.1 and WP_049726347.1

42. SUF [4Fe-4S] Transfer (S4FE4ST)
   4 H+ + SufBCD with bound [4Fe-4S] cluster -> [4Fe-4S] iron-sulfur cluster + SufBCD scaffold complex  (cytosol)
   Genes: WP_049725448.1 and WP_049726345.1 and WP_049726346.1 and WP_049726347.1

43. Lipoate synthase (LIPOS)
   [4Fe-4S] iron-sulfur cluster + 2 S-Adenosyl-L-methionine + H+ + Nicotinamide adenine dinucleotide + Octanoate (protein bound) -> [2Fe-2S] iron-sulfur cluster + 2 5'-Deoxyadenosine + 2 Fe2+ + Lipoate (protein bound) + 2 L-Methionine + Nicotinamide adenine dinucleotide - reduced  (cytosol)
   Genes: WP_049725252.1

44. Biotin synthase (BTS5)
   [2Fe-2S] iron-sulfur cluster + S-Adenosyl-L-methionine + Dethiobiotin -> [2Fe-1S] desulfurated iron-sulfur cluster + Biotin + 5'-Deoxyadenosine + H+ + L-Methionine  (cytosol)
   Genes: WP_049726685.1

45. SUF [2Fe-2S] regeneration (S2FE2SR)
   [2Fe-1S] desulfurated iron-sulfur cluster + ATP + H2O + SufBCD scaffold complex + SufSE with bound sulfur -> ADP + 5 H+ + Phosphate + SufBCD with bound [2Fe-2S] cluster + SufSE sulfur acceptor complex  (cytosol)
   Genes: WP_049725118.1 and WP_049726344.1 and WP_049726345.1 and WP_049726346.1 and WP_049726347.1

46. SUF [2Fe-2S] Transfer (S2FE2ST)
   4 H+ + SufBCD with bound [2Fe-2S] cluster -> [2Fe-2S] iron-sulfur cluster + SufBCD scaffold complex  (cytosol)
   Genes: WP_049725448.1 and WP_049726345.1 and WP_049726346.1 and WP_049726347.1

47. SUF Cysteine desulfuration (SCYSDS)
   L-Cysteine + SufSE sulfur acceptor complex -> L-Alanine + SufSE with bound sulfur  (cytosol)
   Genes: WP_049725118.1 and WP_049726344.1

48. GDP diphosphokinase (GDPDPK), EC 2.7.6.5
   ATP + GDP -> AMP + H+ + Guanosine 3',5'-bis(diphosphate)  (cytosol)
   Genes: WP_049724337.1 or WP_082169387.1

49. Guanosine-3',5'-bis(diphosphate) 3'-diphosphatase (PPGPPDP), EC 3.1.7.2
   H2O + Guanosine 3',5'-bis(diphosphate) -> GDP + Diphosphate  (cytosol)
   Genes: WP_049724337.1

50. Gamma-glutamylcysteine synthetase (GLUCYS), EC 6.3.2.2
   ATP + L-Cysteine + L-Glutamate -> ADP + Gamma-L-Glutamyl-L-cysteine + H+ + Phosphate  (cytosol)
   Genes: WP_049724321.1

51. Glutathione synthetase (GTHS), EC 6.3.2.3
   ATP + Gamma-L-Glutamyl-L-cysteine + Glycine -> ADP + Reduced glutathione + H+ + Phosphate  (cytosol)
   Genes: WP_049724439.1

52. Formaldehyde glutathione ligase (spontaneous) (FALGTHLs), EC 4.4.1.22
   Formaldehyde + Reduced glutathione <-> Hydroxymethylglutathione  (cytosol)
   Genes: none (spontaneous)

53. Formaldehyde dehydrogenase (FALDH2), EC 1.1.1, 1.1.1.284
   Hydroxymethylglutathione + Nicotinamide adenine dinucleotide <-> S-Formylglutathione + H+ + Nicotinamide adenine dinucleotide - reduced  (cytosol)
   Genes: WP_049725900.1

54. S-Formylglutathione hydralase (SFGTHi), EC 3.1.2.12
   S-Formylglutathione + H2O -> Formate + Reduced glutathione + H+  (cytosol)
   Genes: WP_049727049.1

55. Glutathione oxidoreductase (GTHOr), EC 1.8.1.7
   Oxidized glutathione + H+ + Nicotinamide adenine dinucleotide phosphate - reduced <-> 2 Reduced glutathione + Nicotinamide adenine dinucleotide phosphate  (cytosol)
   Genes: WP_049726056.1

56. Glutathione hydralase (periplasmic) (GTHRDHpp), EC 3.4.19, 3.4.19.13
   Reduced glutathione + H2O -> Cys-Gly + L-Glutamate  (periplasm)
   Genes: WP_049724321.1 or WP_049725599.1

57. GTP cyclohydrolase I (GTPCI), EC 3.5.4.16
   GTP + H2O -> 2-Amino-4-hydroxy-6-(erythro-1,2,3-trihydroxypropyl)dihydropteridine triphosphate + Formate + H+  (cytosol)
   Genes: WP_049725615.1 or WP_049727029.1

58. Dihydroneopterin triphosphate pyrophosphatase (DNTPPA), EC 3.6.1.67
   2-Amino-4-hydroxy-6-(erythro-1,2,3-trihydroxypropyl)dihydropteridine triphosphate + H2O -> Dihydroneopterin monophosphate + H+ + Diphosphate  (cytosol)
   Genes: WP_049726256.1 or WP_082169779.1 or WP_082169814.1 or WP_082169917.1

59. Dihydroneopterin monophosphate dephosphorylase (DNMPPA), EC 3.6.1.-
   Dihydroneopterin monophosphate + H2O -> Dihydroneopterin + Phosphate  (cytosol)
   Genes: WP_082169779.1 or WP_082169814.1 or WP_082169917.1

60. Dihydroneopterin aldolase reversible (DHNPA2r), EC 4.1.2.25
   Dihydroneopterin <-> 6-hydroxymethyl dihydropterin + Glycolaldehyde  (cytosol)
   Genes: WP_049724359.1

61. 6-hydroxymethyl-dihydropterin pyrophosphokinase (HPPK2), EC 2.7.6.3
   6-hydroxymethyl dihydropterin + ATP -> 6-hydroxymethyl-dihydropterin pyrophosphate + AMP + H+  (cytosol)
   Genes: WP_049724358.1 or WP_049724942.1

62. GTP cyclohydrolase II (25drapp) (GTPCII2), EC 3.5.4.25
   GTP + 3 H2O -> 2,5-Diamino-6-(ribosylamino)-4-(3H)-pyrimidinone 5'-phosphate + Formate + 2 H+ + Diphosphate  (cytosol)
   Genes: WP_049726151.1 or WP_049727117.1

63. Diaminohydroxyphosphoribosylaminopryrimidine deaminase (25drapp) (DHPPDA2), EC 3.5.4.26
   2,5-Diamino-6-(ribosylamino)-4-(3H)-pyrimidinone 5'-phosphate + H+ + H2O -> 5-Amino-6-(5'-phosphoribosylamino)uracil + Ammonium  (cytosol)
   Genes: WP_049727072.1 or WP_082169928.1

64. 5-amino-6-(5-phosphoribosylamino)uracil reductase (APRAUR), EC 1.1.1.193
   5-Amino-6-(5'-phosphoribosylamino)uracil + H+ + Nicotinamide adenine dinucleotide phosphate - reduced -> 5-Amino-6-(5'-phosphoribitylamino)uracil + Nicotinamide adenine dinucleotide phosphate  (cytosol)
   Genes: WP_049727072.1 or WP_082169928.1

65. Pyrimidine phosphatase (PMDPHT), EC 3.1.3.-
   5-Amino-6-(5'-phosphoribitylamino)uracil + H2O -> 4-(1-D-Ribitylamino)-5-aminouracil + Phosphate  (cytosol)
   Genes: WP_049725442.1

66. GTP diphosphokinase (GTPDPK), EC 2.7.6.5
   ATP + GTP -> AMP + Guanosine 3'-diphosphate 5'-triphosphate + H+  (cytosol)
   Genes: WP_082169387.1

67. Guanosine 3'-diphosphate 5'-triphosphate 3'-diphosphatase (GDPTPDP), EC 3.1.7.2
   Guanosine 3'-diphosphate 5'-triphosphate + H2O -> GTP + Diphosphate  (cytosol)
   Genes: WP_049724337.1

68. Guanosine-5'-triphosphate,3'-diphosphate diphosphatase (GTPDPDP), EC 3.6.1.40
   Guanosine 3'-diphosphate 5'-triphosphate + H2O -> H+ + Phosphate + Guanosine 3',5'-bis(diphosphate)  (cytosol)
   Genes: WP_049725965.1

69. Isochorismate synthase (ICHORS), EC 5.4.4.2
   Chorismate <-> Isochorismate  (cytosol)

70. Isopentenyl-diphosphate D-isomerase (IPDDI), EC 5.3.3.2
   Isopentenyl diphosphate <-> Dimethylallyl diphosphate  (cytosol)
   Genes: WP_049725843.1

71. Dimethylallyltranstransferase (DMATT), EC 2.5.1.1
   Dimethylallyl diphosphate + Isopentenyl diphosphate -> Geranyl diphosphate + Diphosphate  (cytosol)
   Genes: WP_049724469.1

72. Geranyltranstransferase (GRTT), EC 2.5.1.10
   Geranyl diphosphate + Isopentenyl diphosphate -> Farnesyl diphosphate + Diphosphate  (cytosol)
   Genes: WP_049724469.1

73. Octaprenyl pyrophosphate synthase (OCTDPS), EC 2.5.1.90
   Farnesyl diphosphate + 5 Isopentenyl diphosphate -> All-trans-Octaprenyl diphosphate + 5 Diphosphate  (cytosol)
   Genes: WP_049725955.1

74. 1,4-dihydroxy-2-naphthoate octaprenyltransferase (DHNAOT)
   1,4-Dihydroxy-2-naphthoate + All-trans-Octaprenyl diphosphate -> 2-Demethylmenaquinone 8 + CO2 + H+ + Diphosphate  (cytosol)
   Genes: WP_049726593.1

75. S-adenosylmethione:2-demethylmenaquinone methyltransferase (AMMQT8_2)
   2-Demethylmenaquinone 8 + S-Adenosyl-L-methionine -> S-Adenosyl-L-homocysteine + H+ + Menaquinone 8  (cytosol)
   Genes: WP_049726253.1 or WP_049727112.1

76. Hydroxybenzoate octaprenyltransferase (HBZOPT), EC 2.5.1.39
   4-Hydroxybenzoate + All-trans-Octaprenyl diphosphate -> 3-Octaprenyl-4-hydroxybenzoate + Diphosphate  (cytosol)
   Genes: WP_049726683.1

77. Octaprenyl-hydroxybenzoate decarboxylase (OPHBDC), EC 4.1.1.98
   3-Octaprenyl-4-hydroxybenzoate + H+ -> 2-Octaprenylphenol + CO2  (cytosol)

78. 2-Octaprenylphenol hydroxylase (OPHHX)
   2-Octaprenylphenol + 0.5 O2 -> 2-Octaprenyl-6-hydroxyphenol  (cytosol)
   Genes: WP_049727084.1

79. Undecaprenyl diphosphate synthase (UDCPDPS), EC 2.5.1, 2.5.1.31, 2.5.1.
   Farnesyl diphosphate + 8 Isopentenyl diphosphate -> 8 Diphosphate + Undecaprenyl diphosphate  (cytosol)
   Genes: WP_082169358.1

80. Lipoyl(octanoyl) transferase (LIPOCT)
   H+ + Octanoyl-ACP (n-C8:0ACP) -> Acyl carrier protein + Octanoate (protein bound)  (cytosol)
   Genes: WP_049724317.1

81. 3-methyl-2-oxobutanoate hydroxymethyltransferase (MOHMT), EC 2.1.2.11
   3-Methyl-2-oxobutanoate + H2O + 5,10-Methylenetetrahydrofolate -> 2-Dehydropantoate + 5,6,7,8-Tetrahydrofolate  (cytosol)
   Genes: WP_049724943.1

82. 2-dehydropantoate 2-reductase (DPR), EC 1.1.1.169
   2-Dehydropantoate + H+ + Nicotinamide adenine dinucleotide phosphate - reduced -> Nicotinamide adenine dinucleotide phosphate + (R)-Pantoate  (cytosol)

83. NAD diphosphatase (NADDP), EC 3.6.1.9
   H2O + Nicotinamide adenine dinucleotide -> AMP + 2 H+ + NMN  (cytosol)
   Genes: WP_049725216.1 or WP_049725612.1

84. NAD kinase (NADK), EC 2.7.1.23
   ATP + Nicotinamide adenine dinucleotide -> ADP + H+ + Nicotinamide adenine dinucleotide phosphate  (cytosol)
   Genes: WP_049725365.1

85. NAD synthase (nh3) (NADS1), EC 6.3.1.5
   ATP + Deamino-NAD+ + Ammonium -> AMP + H+ + Nicotinamide adenine dinucleotide + Diphosphate  (cytosol)
   Genes: WP_049725401.1 or WP_049725904.1

86. Nmn hydrolysis (NMNR), EC 3.1.3.5
   H2O + NMN -> Phosphate + N Ribosylnicotinamide C11H15N2O5  (extracellular space)
   Genes: WP_049724606.1

87. Nicotinamidase (NNAM), EC 3.5.1.19
   H2O + Nicotinamide -> Nicotinate + Ammonium  (cytosol)

88. Pyridoxal kinase (PYDXK), EC 2.7.1.35
   ATP + Pyridoxal -> ADP + H+ + Pyridoxal 5'-phosphate  (cytosol)

89. O-succinylbenzoate-CoA synthase (SUCBZS), EC 4.2.1.113
   2-Succinyl-6-hydroxy-2,4-cyclohexadiene-1-carboxylate -> H2O + O-Succinylbenzoate  (cytosol)

90. O-succinylbenzoate-CoA ligase (SUCBZL), EC 6.2.1.26
   ATP + Coenzyme A + O-Succinylbenzoate -> AMP + Diphosphate + O-Succinylbenzoyl-CoA  (cytosol)
   Genes: WP_049726851.1

91. 1,4-dihydroxy-2-napthoyl-CoA synthase (DHNCOAS)
   H+ + O-Succinylbenzoyl-CoA -> 1,4-dihydroxy-2-napthoyl-CoA + H2O  (cytosol)

92. 1,4-dihydroxy-2-napthoyl-CoA thioesterase (DHNCOAT)
   1,4-dihydroxy-2-napthoyl-CoA + H2O -> Coenzyme A + 1,4-Dihydroxy-2-naphthoate + H+  (cytosol)
   Genes: WP_049724573.1

93. Thiamine kinase (TMK), EC 2.7.1.89
   ATP + Thiamin -> ADP + H+ + Thiamin monophosphate  (cytosol)
   Genes: WP_049724875.1

94. Thiamine-phosphate kinase (TMPK), EC 2.7.4.16
   ATP + Thiamin monophosphate -> ADP + Thiamine diphosphate  (cytosol)
   Genes: WP_082169912.1

95. Coproporphyrinogen oxidase (O2 required) (CPPPGO), EC 1.3.3.3
   Coproporphyrinogen III + 2 H+ + O2 -> 2 CO2 + 2 H2O + Protoporphyrinogen IX  (cytosol)
   Genes: WP_049724384.1

96. Protoporphyrinogen oxidase (aerobic) (PPPGO), EC 1.3.3.4
   1.5 O2 + Protoporphyrinogen IX -> 3 H2O + Protoporphyrin  (cytosol)
   Genes: WP_049724624.1 or WP_082169568.1

97. Oxygen Independent coproporphyrinogen-III oxidase (CPPPGO2), EC 1.3.99.22
   2 S-Adenosyl-L-methionine + Coproporphyrinogen III -> 2 CO2 + 2 5'-Deoxyadenosine + 2 L-Methionine + Protoporphyrinogen IX  (cytosol)
   Genes: WP_049726628.1 or WP_049726927.1

98. Glutamate-1-semialdehyde aminotransferase (G1SAT), EC 5.4.3.8
   L-Glutamate 1-semialdehyde <-> 5-Amino-4-oxopentanoate  (cytosol)
   Genes: WP_049726891.1

99. Porphobilinogen synthase (PPBNGS), EC 4.2.1.24
   2 5-Amino-4-oxopentanoate -> H+ + 2 H2O + Porphobilinogen  (cytosol)
   Genes: WP_049724418.1

100. Hydroxymethylbilane synthase (HMBS), EC 4.3.1.8
   H2O + 4 Porphobilinogen -> Hydroxymethylbilane + 4 Ammonium  (cytosol)
   Genes: WP_049725871.1

101. Uroporphyrinogen-III synthase (UPP3S), EC 4.2.1.75
   Hydroxymethylbilane -> H2O + Uroporphyrinogen III  (cytosol)
   Genes: WP_049725870.1

102. Uroporphyrinogen decarboxylase (uroporphyrinogen III) (UPPDC1), EC 4.1.1.37
   4 H+ + Uroporphyrinogen III -> 4 CO2 + Coproporphyrinogen III  (cytosol)
   Genes: WP_049724366.1

103. Glutamyl-tRNA reductase (GLUTRR), EC 1.2.1.70
   L-Glutamyl-tRNA(Glu) + H+ + Nicotinamide adenine dinucleotide phosphate - reduced -> L-Glutamate 1-semialdehyde + Nicotinamide adenine dinucleotide phosphate + TRNA (Glu)  (cytosol)
   Genes: WP_082169538.1

104. Glutamyl-tRNA synthetase (GLUTRS), EC 6.1.1.24
   ATP + L-Glutamate + TRNA (Glu) -> AMP + L-Glutamyl-tRNA(Glu) + Diphosphate  (cytosol)
   Genes: WP_049725666.1 or WP_049725816.1

Genes: WP_049727062.1, WP_049725547.1, WP_049725548.1, WP_049726154.1, WP_049725886.1, WP_049726253.1, WP_049726730.1, WP_049727112.1, WP_049727072.1, WP_082169928.1, WP_049724150.1, WP_049724631.1, WP_049726685.1, WP_049724384.1, WP_049726628.1, WP_049726927.1, WP_049726151.1, WP_049727117.1, WP_049724414.1, WP_049725971.1, WP_049726593.1, WP_049724573.1, WP_049724359.1, WP_049725694.1, WP_049724469.1, WP_082169779.1, WP_082169814.1, WP_082169917.1, WP_049726256.1, WP_049725610.1, WP_049724704.1, WP_049725900.1, WP_082169815.1, WP_049726225.1, WP_082169645.1, WP_049726891.1, WP_049724337.1, WP_082169387.1, WP_049724321.1, WP_082169538.1, WP_049725666.1, WP_049725816.1, WP_049726056.1, WP_049725599.1, WP_049724439.1, WP_049725615.1, WP_049727029.1, WP_049725965.1, WP_049726683.1, WP_049725497.1, WP_049725871.1, WP_049724358.1, WP_049724942.1, WP_049725843.1, WP_049724317.1, WP_049725252.1, WP_049724943.1, WP_049725216.1, WP_049725612.1, WP_049725365.1, WP_049725401.1, WP_049725904.1, WP_049724606.1, WP_049725955.1, WP_049725317.1, WP_049727084.1, WP_049726976.1, WP_049724371.1, WP_049725798.1, WP_049725995.1, WP_049726465.1, WP_049725442.1, WP_049726681.1, WP_049724418.1, WP_049724220.1, WP_049724624.1, WP_082169568.1, WP_049725600.1, WP_049725740.1, WP_049726150.1, WP_049726152.1, WP_049725118.1, WP_049726344.1, WP_049726345.1, WP_049726346.1, WP_049726347.1, WP_049725448.1, WP_049727049.1, WP_049726851.1, WP_049724875.1, WP_082169912.1, WP_082169358.1, WP_049725870.1, WP_049724366.1